Arginine and proline metabolism - Methylomonas montana
KEGG pathway mmot00330
Organism: Methylomonas montana (Prokaryotes > Bacteria > other Gammaproteobacteria > Methylomonas)
Derived from the reference map by orthology, which does not show that the pathway is active here.
Class: Metabolism > Amino acid metabolism

## Proline biosynthesis, glutamate => proline (module M00015, complete in this genome)
1) L-Glutamate => L-Glutamyl 5-phosphate. ATP + L-Glutamate <=> ADP + L-Glutamyl 5-phosphate (R00239, EC 2.7.2.11). Catalysed by glutamate 5-kinase: proB (QZJ86_02160).
2) L-Glutamyl 5-phosphate => L-Glutamate 5-semialdehyde. L-Glutamate 5-semialdehyde + Orthophosphate + NADP+ <=> L-Glutamyl 5-phosphate + NADPH + H+ (R03313, EC 1.2.1.41). Catalysed by glutamate-5-semialdehyde dehydrogenase: QZJ86_16155.
3) L-Glutamate 5-semialdehyde <=> (S)-1-Pyrroline-5-carboxylate. L-Glutamate 5-semialdehyde <=> (S)-1-Pyrroline-5-carboxylate + H2O (R03314). Non-enzymatic.
4) (S)-1-Pyrroline-5-carboxylate <=> L-Proline. L-Proline + NADP+ <=> (S)-1-Pyrroline-5-carboxylate + NADPH + H+ (R01251, EC 1.5.1.2). Catalysed by pyrroline-5-carboxylate reductase: proC (QZJ86_03470).

## Proline degradation, proline => glutamate (module M00970, complete in this genome)
1) L-Proline => (S)-1-Pyrroline-5-carboxylate. L-Proline + Quinone <=> (S)-1-Pyrroline-5-carboxylate + Hydroquinone (R01253, EC 1.5.5.2). Catalysed by RHH-type transcriptional regulator, proline utilization regulon repressor / proline dehydrogenase / delta 1-pyrroline-5-carboxylate dehydrogenase: putA (QZJ86_09610).
2) (S)-1-Pyrroline-5-carboxylate <=> L-Glutamate 5-semialdehyde. L-Glutamate 5-semialdehyde <=> (S)-1-Pyrroline-5-carboxylate + H2O (R03314). Non-enzymatic.
3) L-Glutamate 5-semialdehyde => L-Glutamate. L-Glutamate 5-semialdehyde + NADP+ + H2O <=> L-Glutamate + NADPH + H+ (R13148, EC 1.2.1.88). Catalysed by RHH-type transcriptional regulator, proline utilization regulon repressor / proline dehydrogenase / delta 1-pyrroline-5-carboxylate dehydrogenase: putA.

## Proline metabolism (module M00972, partly present)
1) L-Ornithine <=> L-Glutamate 5-semialdehyde. L-Ornithine + 2-Oxoglutarate <=> L-Glutamate 5-semialdehyde + L-Glutamate (R00667, EC 2.6.1.13). Catalysed by ornithine--oxo-acid transaminase: QZJ86_06470.
2) L-Glutamate 5-semialdehyde <=> (S)-1-Pyrroline-5-carboxylate. L-Glutamate 5-semialdehyde <=> (S)-1-Pyrroline-5-carboxylate + H2O (R03314). Non-enzymatic.
3) (S)-1-Pyrroline-5-carboxylate <=> L-Proline. L-Proline + NAD+ <=> (S)-1-Pyrroline-5-carboxylate + NADH + H+ (R01248, EC 1.5.1.2). Catalysed by pyrroline-5-carboxylate reductase: proC. Alternatively: Reaction R01251 (proC), as in step 4 of module M00015.
4) L-Proline => (S)-1-Pyrroline-5-carboxylate. Reaction R01253 (putA), as in step 1 of module M00970.

## Polyamine biosynthesis, arginine => agmatine => putrescine => spermidine (module M00133, partly present)
1) L-Arginine => Agmatine. L-Arginine <=> Agmatine + CO2 (R00566, EC 4.1.1.19). Catalysed by arginine decarboxylase: speA (QZJ86_01380).
2) Agmatine => Putrescine. Reaction R01157. No gene is listed for this step.
3) New starting compound: S-Adenosyl-L-methionine => S-Adenosylmethioninamine. S-Adenosyl-L-methionine + H+ <=> S-Adenosylmethioninamine + CO2 (R00178, EC 4.1.1.50). Catalysed by S-adenosylmethionine decarboxylase: speD (QZJ86_01255).
4) S-Adenosylmethioninamine + Putrescine => Spermidine. S-Adenosylmethioninamine + Putrescine <=> 5'-Methylthioadenosine + Spermidine (R01920, EC 2.5.1.16). Catalysed by spermidine synthase: speE (QZJ86_01375), QZJ86_11380.

## Further reactions
N-Acetylputrescine => N4-Acetylaminobutanal. N-Acetylputrescine + H2O + Oxygen <=> N4-Acetylaminobutanal + Ammonia + Hydrogen peroxide (R04025, EC 1.4.3.4). Catalysed by monoamine oxidase: QZJ86_15940.
N-Carbamoylputrescine => Putrescine. N-Carbamoylputrescine + H2O <=> Putrescine + CO2 + Ammonia (R01152, EC 3.5.1.53). Catalysed by N-carbamoylputrescine amidase: QZJ86_18535.
Carboxyspermidine => Spermidine. Carboxyspermidine <=> Spermidine + CO2 (R09081, EC 4.1.1.96). Catalysed by carboxynorspermidine decarboxylase: QZJ86_06660.
Creatinine => N-Methylhydantoin. Creatinine + H2O <=> N-Methylhydantoin + Ammonia (R02922, EC 3.5.4.21). Catalysed by cytosine/creatinine deaminase: QZJ86_00220.
L-Glutamate 5-semialdehyde => L-Glutamate. L-Glutamate 5-semialdehyde + NAD+ + H2O <=> L-Glutamate + NADH + H+ (R00245, EC 1.2.1.88). Catalysed by RHH-type transcriptional regulator, proline utilization regulon repressor / proline dehydrogenase / delta 1-pyrroline-5-carboxylate dehydrogenase: putA.
(S)-1-Pyrroline-5-carboxylate => L-Glutamate. (S)-1-Pyrroline-5-carboxylate + NAD+ + 2 H2O <=> L-Glutamate + NADH + H+ (R00707, EC 1.2.1.88). Catalysed by RHH-type transcriptional regulator, proline utilization regulon repressor / proline dehydrogenase / delta 1-pyrroline-5-carboxylate dehydrogenase: putA.
L-1-Pyrroline-3-hydroxy-5-carboxylate => Hydroxyproline. Hydroxyproline + NAD+ <=> L-1-Pyrroline-3-hydroxy-5-carboxylate + NADH + H+ (R03291, EC 1.5.1.2). Catalysed by pyrroline-5-carboxylate reductase: proC.
L-1-Pyrroline-3-hydroxy-5-carboxylate => Hydroxyproline. Hydroxyproline + NADP+ <=> L-1-Pyrroline-3-hydroxy-5-carboxylate + NADPH + H+ (R03293, EC 1.5.1.2). Catalysed by pyrroline-5-carboxylate reductase: proC.
L-4-Hydroxyglutamate semialdehyde => L-erythro-4-Hydroxyglutamate. L-erythro-4-Hydroxyglutamate + NADH + H+ <=> L-4-Hydroxyglutamate semialdehyde + NAD+ + H2O (R05051, EC 1.2.1.88). Catalysed by RHH-type transcriptional regulator, proline utilization regulon repressor / proline dehydrogenase / delta 1-pyrroline-5-carboxylate dehydrogenase: putA.
L-erythro-4-Hydroxyglutamate => (4R)-4-Hydroxy-2-oxoglutarate. L-erythro-4-Hydroxyglutamate + 2-Oxoglutarate <=> (4R)-4-Hydroxy-2-oxoglutarate + L-Glutamate (R05052, EC 2.6.1.1). Catalysed by aspartate aminotransferase: QZJ86_10705.
L-erythro-4-Hydroxyglutamate => (4R)-4-Hydroxy-2-oxoglutarate. D-Aspartate + (4R)-4-Hydroxy-2-oxoglutarate <=> Oxaloacetate + L-erythro-4-Hydroxyglutamate (R05053, EC 2.6.1.21). Catalysed by D-alanine transaminase: QZJ86_04945.
L-1-Pyrroline-3-hydroxy-5-carboxylate => L-erythro-4-Hydroxyglutamate. L-1-Pyrroline-3-hydroxy-5-carboxylate + NAD+ + 2 H2O <=> L-erythro-4-Hydroxyglutamate + NADH + H+ (R04444, EC 1.2.1.88). Catalysed by RHH-type transcriptional regulator, proline utilization regulon repressor / proline dehydrogenase / delta 1-pyrroline-5-carboxylate dehydrogenase: putA.
L-1-Pyrroline-3-hydroxy-5-carboxylate => L-erythro-4-Hydroxyglutamate. L-1-Pyrroline-3-hydroxy-5-carboxylate + NADP+ + 2 H2O <=> L-erythro-4-Hydroxyglutamate + NADPH + H+ (R04445, EC 1.2.1.88). Catalysed by RHH-type transcriptional regulator, proline utilization regulon repressor / proline dehydrogenase / delta 1-pyrroline-5-carboxylate dehydrogenase: putA.
Peptide => L-Proline. Peptide + H2O <=> L-Proline + Peptide (R00135, EC 3.4.11.5). Catalysed by proline iminopeptidase: pip (QZJ86_02950).
Carboxynorspermidine => Norspermidine. Carboxynorspermidine <=> Norspermidine + CO2 (R09082, EC 4.1.1.96). Catalysed by carboxynorspermidine decarboxylase: QZJ86_06660.

## Modules complete in this genome
Proline biosynthesis, glutamate => proline (M00015)
Proline degradation, proline => glutamate (M00970)
